Efferocytosis - Branchiostoma floridae (Florida lancelet)
KEGG pathway bfo04148
Organism: Branchiostoma floridae (Florida lancelet) (Eukaryotes > Animals > other Chordates > Cephalochordates)
Derived from the reference map by orthology, which does not show that the pathway is active here.
Class: Cellular Processes > Transport and catabolism

## Interactions and regulation (reference wiring, genes placed by orthology)
Sphingosine 1-phosphate binds 118403389 [S1PR1] group (118403389 [S1PR1], 118413367 [S1PR1], 118406882 [S1PR1], 118408465 [S1PR1], 118409078 [S1PR1], 118424406 [S1PR1], 118417651 [S1PR1], 118421205 [S1PR1], 118430512 [S1PR1], 118422693 [S1PR1]).
118406393 [ANO4]/118430533 [ANO7] changes state to Phosphatidylserine.
Phosphatidylserine binds 118413837 [MFGE8]/118418841 [MFGE8], 118407978 [ADGRB1] and 118415423 [STAB2].
118407978 [ADGRB1] binds 118425953 [ELMO1]/118418042 [ELMO1].
118425953 [ELMO1]/118418042 [ELMO1] binds 118414781 [DOCK1].
118414781 [DOCK1] activates 118403242 [RAC1] group (118403242 [RAC1], 118423843 [RAC1], 118416533 [RAC1], 118416536 [RAC1], 118428683 [RAC1]).
118403242 [RAC1] group activates 118431360 [ABCA1].
118415423 [STAB2] binds 118403936 [GULP1].
118403936 [GULP1] activates 118403242 [RAC1] group.
118408238 [XKR4_6_7]/118410596 [XKR4_6_7]/118410598 [XKR4_6_7] changes state to Phosphatidylserine.
118418791 [DRS2]/118426856 [ATP11] binds 118422442 [TMEM30].
118418791 [DRS2]/118426856 [ATP11] changes state to Phosphatidylserine.
118431787 [CALR] binds 118405902 [LRP1].
118405902 [LRP1] binds 118403936 [GULP1].
118409818 [PTK2] phosphorylates 118417185 [BCAR1].
118417185 [BCAR1] binds 118413908 [CRK]/118410849 [CRK]/118426549 [CRK].
118413908 [CRK]/118410849 [CRK]/118426549 [CRK] activates 118414781 [DOCK1] by binding.
118404014 [ADAM17] group (118404014 [ADAM17], 118411919 [ADAM10], 118412071 [ADAM10], 118412678 [ADAM10], 118411340 [ADAM10]) inhibits 118415192 [MERTK].
118415192 [MERTK] indirectly activates 118425949 [ERK].
118425949 [ERK] indirectly induces expression of 118427666 [PTGS2]/118421716 [PTGS2] and 118426373 [ATP2A].
118427666 [PTGS2]/118421716 [PTGS2] indirectly activates Prostaglandin E2.
Prostaglandin E2 activates 118431546 [PTGER4] group (118431546 [PTGER4], 118422573 [PTGER4], 118422784 [PTGER4], 118431987 [PTGER4], 118432524 [PTGER4]).
118426373 [ATP2A] indirectly inhibits 118411573 [CAMK2].
118411573 [CAMK2] phosphorylates 118416014 [P38]/118410513 [P38].
118416014 [P38]/118410513 [P38] phosphorylates 118416909 [MAPKAPK2].
118416909 [MAPKAPK2] changes state to 118407044 [ALOX5] group (118407044 [ALOX5], 118407190 [ALOX5], 118410745 [ALOX5], 118423903 [ALOX5], 118424144 [ALOX5], 118416628 [ALOX5], 118419219 [ALOX5], 118419222 [ALOX5]) (phosphorylation).
118411631 [MEGF10_11] group (118411631 [MEGF10_11], 118412280 [MEGF10_11], 118412281 [MEGF10_11], 118412374 [MEGF10_11], 118403513 [MEGF10_11], 118404690 [MEGF10_11], 118405474 [MEGF10_11], 118406138 [MEGF10_11], 118406141 [MEGF10_11], 118411158 [MEGF10_11], 118432763 [MEGF10_11], 118423921 [MEGF10_11], 118424341 [MEGF10_11], 118427700 [MEGF10_11], 118427801 [MEGF10_11], 118427893 [MEGF10_11], 118427894 [MEGF10_11], 118427895 [MEGF10_11], 118427900 [MEGF10_11], 118427901 [MEGF10_11], 118427988 [MEGF10_11], 118419652 [MEGF10_11], 118420198 [MEGF10_11], 118420199 [MEGF10_11], 118420201 [MEGF10_11], 118420208 [MEGF10_11], 118420678 [MEGF10_11], 118420709 [MEGF10_11], 118420752 [MEGF10_11], 118421790 [MEGF10_11], 118422008 [MEGF10_11], 118422011 [MEGF10_11], 118422012 [MEGF10_11], 118431380 [MEGF10_11], 118423083 [MEGF10_11], 118432245 [MEGF10_11]) binds 118403936 [GULP1].
118409800 [JAK2] phosphorylates 118425949 [ERK].
118408739 [MAP2K1] phosphorylates 118425949 [ERK].
118415700 [DUSP2S]/118407576 [DUSP2S] inhibits 118425949 [ERK].
NAD+ activates 118410981 [SIRT1].
118430564 [PQLC2] changes state to L-Arginine.
118404162 [VPS11] group (118404162 [VPS11], 118427888 [VPS16], 118419574 [VPS18], 118426055 [VPS33A], 118425715 [VPS39], 118424721 [VPS41]) binds 118408968 [RAB7A].
118406886 [LIPA] group (118406886 [LIPA], 118406888 [LIPA], 118410931 [LIPA], 118410933 [LIPA]) activates 118407567 [NR1H3] and 118405726 [NR1C3].
118407567 [NR1H3] induces expression of 118431360 [ABCA1].
118417415 [LYPLA3] activates 118405726 [NR1C3].
118405726 [NR1C3] binds 118420665 [RXRA].
118405726 [NR1C3] induces expression of 118415192 [MERTK] and 118413837 [MFGE8]/118418841 [MFGE8].

## Genes
118415634: caspase-3-like [K04397; EC 3.4.22.60]
118407807: caspase-8-like [K04397; EC 3.4.22.60]
118411406: caspase-7-like isoform X1 [K04397; EC 3.4.22.60]
118411417: caspase-7-like isoform X1 [K04397; EC 3.4.22.60]
118419156: caspase-3-like [K04397; EC 3.4.22.60]
118432249: caspase-7-like [K04397; EC 3.4.22.60]
118418464: sphingosine kinase 1-like [K04718; EC 2.7.1.91]
118429533: sphingosine kinase 2-like [K04718; EC 2.7.1.91]
118403389: sphingosine 1-phosphate receptor 1-like [K04288]
118413367: sphingosine 1-phosphate receptor 1-like [K04288]
118406882: melanocyte-stimulating hormone receptor-like [K04288]
118408465: sphingosine 1-phosphate receptor 2-like [K04288]
118409078: adenosine receptor A2a-like [K04288]
118424406: cannabinoid receptor 2-like [K04288]
118417651: adenosine receptor A2b-like [K04288]
118421205: rhodopsin, GQ-coupled-like [K04288]
118430512: uncharacterized protein LOC118430512 [K04288]
118422693: sphingosine 1-phosphate receptor 1-like [K04288]
118429598: 85/88 kDa calcium-independent phospholipase A2-like [K16343; EC 3.1.1.4]
118431360: phospholipid-transporting ATPase ABCA1-like isoform X1 [K05641]
118404014: ADAM 17-like protease isoform X1 [K06059; EC 3.4.24.86]
118411919: disintegrin and metalloproteinase domain-containing protein 10-like isoform X1 [K06704; EC 3.4.24.81]
118412071: disintegrin and metalloproteinase domain-containing protein 10-like [K06704; EC 3.4.24.81]
118412678: disintegrin and metalloproteinase domain-containing protein 10-like isoform X1 [K06704; EC 3.4.24.81]
118411340: disintegrin and metalloproteinase domain-containing protein 10-like isoform X1 [K06704; EC 3.4.24.81]
118417153: hypoxia-inducible factor 1-alpha-like [K08268]
118409800: tyrosine-protein kinase JAK2-like [K04447; EC 2.7.10.2]
118425949: mitogen-activated protein kinase 1-like [K04371; EC 2.7.11.24]
118405726: peroxisome proliferator-activated receptor gamma-like [K08530]
118420665: retinoic acid receptor RXR-alpha-B-like isoform X1 [K08524]
118413837: lactadherin-like [K17253]
118418841: lactadherin-like isoform X1 [K17253]
118415192: tyrosine-protein kinase Mer-like [K05117; EC 2.7.10.1]
118408739: LOW QUALITY PROTEIN: dual specificity mitogen-activated protein kinase kinase 1-like [K04368; EC 2.7.12.2]
118427666: LOW QUALITY PROTEIN: prostaglandin G/H synthase 2-like [K11987; EC 1.14.99.1]
118421716: prostaglandin G/H synthase 2-like [K11987; EC 1.14.99.1]
118431546: prostaglandin E2 receptor EP4 subtype-like [K04261]
118422573: prostaglandin E2 receptor EP4 subtype-like [K04261]
118422784: prostaglandin E2 receptor EP4 subtype-like [K04261]
118431987: prostaglandin E2 receptor EP4 subtype-like [K04261]
118432524: prostaglandin E2 receptor EP4 subtype-like [K04261]
118426373: sarcoplasmic/endoplasmic reticulum calcium ATPase 1-like isoform X1 [K05853; EC 7.2.2.10]
118411573: calcium/calmodulin-dependent protein kinase type II delta chain-like isoform X1 [K04515; EC 2.7.11.17]
118416014: mitogen-activated protein kinase 14-like [K04441; EC 2.7.11.24]
118410513: mitogen-activated protein kinase 14-like [K04441; EC 2.7.11.24]
118416909: MAP kinase-activated protein kinase 2-like [K04443; EC 2.7.11.1]
118407044: allene oxide synthase-lipoxygenase protein-like [K00461; EC 1.13.11.34]
118407190: polyunsaturated fatty acid 5-lipoxygenase-like [K00461; EC 1.13.11.34]
118410745: allene oxide synthase-lipoxygenase protein-like [K00461; EC 1.13.11.34]
118423903: polyunsaturated fatty acid 5-lipoxygenase-like [K00461; EC 1.13.11.34]
118424144: polyunsaturated fatty acid 5-lipoxygenase-like [K00461; EC 1.13.11.34]
118416628: polyunsaturated fatty acid 5-lipoxygenase-like [K00461; EC 1.13.11.34]
118419219: allene oxide synthase-lipoxygenase protein-like [K00461; EC 1.13.11.34]
118419222: allene oxide synthase-lipoxygenase protein-like [K00461; EC 1.13.11.34]
118415700: dual specificity protein phosphatase 7-like [K04459; EC 3.1.3.16, 3.1.3.48]
118407576: dual specificity protein phosphatase 16-like [K04459; EC 3.1.3.16, 3.1.3.48]
118406393: anoctamin-4-like isoform X1 [K19499]
118430533: anoctamin-7-like isoform X1 [K19501]
118408238: XK-related protein 6-like [K26811]
118410596: XK-related protein 6-like [K26811]
118410598: XK-related protein 6-like [K26811]
118418791: probable phospholipid-transporting ATPase IA [K14802; EC 7.6.2.1]
118426856: probable phospholipid-transporting ATPase IF [K26934; EC 7.6.2.1]
118422442: cell cycle control protein 50A-like isoform X1 [K26935]
118407978: uncharacterized protein LOC118407978 isoform X1 [K04596]
118415423: stabilin-2-like isoform X1 [K19013]
118409818: focal adhesion kinase 1-like isoform X1 [K05725; EC 2.7.10.2]
118417185: breast cancer anti-estrogen resistance protein 1-like isoform X1 [K05726]
118413908: LOW QUALITY PROTEIN: crk-like protein [K04438]
118410849: crk-like protein [K04438]
118426549: crk-like protein [K04438]
118425953: engulfment and cell motility protein 1-like [K12366]
118418042: engulfment and cell motility protein 1-like [K12366]
118414781: dedicator of cytokinesis protein 1-like isoform X1 [K13708]
118403242: ras-related protein ced-10-like [K04392]
118423843: ras-related C3 botulinum toxin substrate 1-like [K04392]
118416533: ras-related C3 botulinum toxin substrate 1-like [K04392]
118416536: ras-related C3 botulinum toxin substrate 1-like [K04392]
118428683: ras-related C3 botulinum toxin substrate 1 [K04392]
118431787: calreticulin-like [K08057]
118405902: low-density lipoprotein receptor-related protein 1-like [K04550]
118411631: uncharacterized protein LOC118411631 isoform X1 [K24068]
118412280: multiple epidermal growth factor-like domains protein 11 [K24068]
118412281: multiple epidermal growth factor-like domains protein 11 [K24068]
118412374: multiple epidermal growth factor-like domains protein 11 [K24068]
118403513: multiple epidermal growth factor-like domains protein 11 [K24068]
118404690: tyrosine-protein kinase receptor Tie-1-like [K24068]
118405474: uncharacterized protein LOC118405474 [K24068]
118406138: receptor tyrosine-protein kinase erbB-4-like [K24068]
118406141: laminin subunit alpha-5-like [K24068]
118411158: multiple epidermal growth factor-like domains protein 10 isoform X1 [K24068]
118432763: zonadhesin-like [K24068]
118423921: uncharacterized protein LOC118423921 [K24068]
118424341: uncharacterized protein LOC118424341 [K24068]
118427700: tyrosine-protein kinase receptor Tie-1-like [K24068]
118427801: epidermal growth factor receptor-like [K24068]
118427893: uncharacterized protein LOC118427893 [K24068]
118427894: tyrosine-protein kinase receptor Tie-1-like [K24068]
118427895: proto-oncogene tyrosine-protein kinase receptor Ret-like [K24068]
118427900: tyrosine-protein kinase receptor Tie-1-like [K24068]
118427901: tyrosine-protein kinase receptor Tie-1-like [K24068]
118427988: proto-oncogene tyrosine-protein kinase receptor Ret-like [K24068]
118419652: uncharacterized protein LOC118419652 [K24068]
118420198: proto-oncogene tyrosine-protein kinase receptor Ret-like [K24068]
118420199: proto-oncogene tyrosine-protein kinase receptor Ret-like [K24068]
118420201: uncharacterized protein LOC118420201 [K24068]
118420208: proto-oncogene tyrosine-protein kinase receptor Ret-like [K24068]
118420678: proto-oncogene tyrosine-protein kinase receptor Ret-like [K24068]
118420709: tyrosine-protein kinase receptor Tie-1-like [K24068]
118420752: uncharacterized protein LOC118420752 [K24068]
118421790: receptor tyrosine-protein kinase erbB-4-like [K24068]
118422008: uncharacterized protein LOC118422008 [K24068]
118422011: proto-oncogene tyrosine-protein kinase receptor Ret-like [K24068]
118422012: tyrosine-protein kinase receptor Tie-1-like [K24068]
118431380: multiple epidermal growth factor-like domains protein 10 [K24068]
118423083: melanoma receptor tyrosine-protein kinase-like [K24068]
118432245: angiopoietin-1 receptor-like [K24068]
118403936: PTB domain-containing engulfment adapter protein 1-like isoform X1 [K23285]
118422181: transforming growth factor-beta receptor-associated protein 1-like [K20177]
118406097: vacuolar protein sorting-associated protein 8 homolog isoform X1 [K20178]
118404162: vacuolar protein sorting-associated protein 11 homolog [K20179]
118427888: vacuolar protein sorting-associated protein 16 homolog [K20180]
118419574: LOW QUALITY PROTEIN: vacuolar protein sorting-associated protein 18 homolog [K20181]
118426055: LOW QUALITY PROTEIN: vacuolar protein sorting-associated protein 33A-like [K20182]
118420700: ras-related protein Rab-14 [K07881]
118425715: vam6/Vps39-like protein isoform X1 [K20183]
118424721: vacuolar protein sorting-associated protein 41 homolog [K20184]
118408968: ras-related protein Rab-7a-like [K07897; EC 3.6.5.2]
118430564: lysosomal amino acid transporter 1 homolog [K23678]
118429910: arginase, hepatic-like [K01476; EC 3.5.3.1]
118410116: ornithine decarboxylase-like [K01581; EC 4.1.1.17]
118403424: cholesterol 25-hydroxylase-like [K10223; EC 1.14.99.38]
118404076: cholesterol 25-hydroxylase-like protein 1, member 2 [K10223; EC 1.14.99.38]
118407567: oxysterols receptor LXR-alpha-like isoform X1 [K08536]
118406702: LOW QUALITY PROTEIN: carnitine O-palmitoyltransferase 1, liver isoform-like [K08765; EC 2.3.1.21]
118426381: carnitine O-palmitoyltransferase 1, liver isoform-like [K08765; EC 2.3.1.21]
118417953: cytochrome b-c1 complex subunit Rieske, mitochondrial-like [K00411; EC 7.1.1.8]
118410981: NAD-dependent protein deacetylase sirtuin-1-like [K11411; EC 2.3.1.286]
118406886: gastric triacylglycerol lipase-like [K01052; EC 3.1.1.13]
118406888: gastric triacylglycerol lipase-like [K01052; EC 3.1.1.13]
118410931: lysosomal acid lipase/cholesteryl ester hydrolase-like isoform X1 [K01052; EC 3.1.1.13]
118410933: lysosomal acid lipase/cholesteryl ester hydrolase-like isoform X1 [K01052; EC 3.1.1.13]
118417415: phospholipase A2 group XV-like [K06129; EC 3.1.1.5]
118430024: tyrosine-protein phosphatase non-receptor type 11-like [K07293; EC 3.1.3.48]
